DNA replication in Antrodiella citrinella

Class: Genetic information processing. Proteins placed by automatic annotation (unreviewed entries).

Member: ribonucleoside-diphosphate reductase (EC 1.17.4.1). Genes: EUX98_g4141 (A0A4S4MUP6)
  a 2'-deoxyribonucleoside 5'-diphosphate + [thioredoxin]-disulfide + H2O = a ribonucleoside 5'-diphosphate + [thioredoxin]-dithiol [RHEA:23252]
